# Novobiocin biosynthesis - Nitratidesulfovibrio vulgaris Miyazaki F
KEGG pathway dvm00401
Organism: Nitratidesulfovibrio vulgaris Miyazaki F (Prokaryotes > Bacteria > Thermodesulfobacteriota > Nitratidesulfovibrio)
Projected from a reference pathway through KEGG orthologs, so not all of it need apply to this organism.
Class: Metabolism > Biosynthesis of other secondary metabolites

Reactions:
L-Tyrosine <=> 3-(4-Hydroxyphenyl)pyruvate. L-Tyrosine + 2-Oxoglutarate <=> 3-(4-Hydroxyphenyl)pyruvate + L-Glutamate (R00734, EC 2.6.1.1, 2.6.1.9). Catalysed by aspartate aminotransferase: DvMF_2204; histidinol-phosphate aminotransferase: DvMF_0908; aspartate aminotransferase: DvMF_2889.
Prephenate => 3-(4-Hydroxyphenyl)pyruvate. Prephenate + NAD+ <=> 3-(4-Hydroxyphenyl)pyruvate + CO2 + NADH + H+ (R01728, EC 1.3.1.12). Catalysed by prephenate dehydrogenase: DvMF_1747.
